Organism: Grosmannia clavigera kw1407. Proteins placed by automatic annotation (unreviewed entries).

Member: UDP-N-acetylglucosamine--dolichyl-phosphate N-acetylglucosaminephosphotransferase (EC 2.7.8.15). Genes: CMQ_765 (F0XFJ4)
  a di-trans,poly-cis-dolichyl phosphate + UDP-N-acetyl-alpha-D-glucosamine = an N-acetyl-alpha-D-glucosaminyl-diphospho-di-trans,poly-cis-dolichol + UMP [RHEA:13289]
Member: dolichyl-phosphate-mannose--protein mannosyltransferase (EC 2.4.1.109). Genes: CMQ_5276 (F0XBP5), CMQ_3018 (F0XI71), CMQ_4570 (F0XTS5)
  a di-trans,poly-cis-dolichyl beta-D-mannosyl phosphate + L-seryl-[protein] = 3-O-(alpha-D-mannosyl)-L-seryl-[protein] + a di-trans,poly-cis-dolichyl phosphate + H(+) [RHEA:17377]
  a di-trans,poly-cis-dolichyl beta-D-mannosyl phosphate + L-threonyl-[protein] = 3-O-(alpha-D-mannosyl)-L-threonyl-[protein] + a di-trans,poly-cis-dolichyl phosphate + H(+) [RHEA:53396]
Member: dolichyl-phosphate beta-D-mannosyltransferase (EC 2.4.1.83). Genes: CMQ_7189 (F0XPD0)
  a di-trans,poly-cis-dolichyl phosphate + GDP-alpha-D-mannose = a di-trans,poly-cis-dolichyl beta-D-mannosyl phosphate + GDP [RHEA:21184]
Member: dolichyl-diphosphooligosaccharide--protein glycotransferase (EC 2.4.99.18). Genes: CMQ_448 (F0XDQ9)
  a di-trans,poly-cis-dolichyl diphosphooligosaccharide + L-asparaginyl-[protein] = N(4)-(oligosaccharide-(1->4)-N-acetyl-beta-D-glucosaminyl-(1->4)-N-acetyl-beta-D-glucosaminyl)-L-asparaginyl-[protein] + a di-trans,poly-cis-dolichyl diphosphate + H(+) [RHEA:22980]
Member: GDP-Man:Man1GlcNAc2-PP-dolichol alpha-1,3-mannosyltransferase (EC 2.4.1.132); GDP-Man:Man2GlcNAc2-PP-dolichol alpha-1,6-mannosyltransferase (EC 2.4.1.257). Genes: CMQ_6574 (F0X6Z5)
  a beta-D-Man-(1->4)-beta-D-GlcNAc-(1->4)-alpha-D-GlcNAc-diphospho-di-trans,poly-cis-dolichol + GDP-alpha-D-mannose = an alpha-D-Man-(1->3)-beta-D-Man-(1->4)-beta-D-GlcNAc-(1->4)-alpha-D-GlcNAc-diphospho-di-trans,poly-cis-dolichol + GDP + H(+) [RHEA:29515]
  an alpha-D-Man-(1->3)-beta-D-Man-(1->4)-beta-D-GlcNAc-(1->4)-alpha-D-GlcNAc-diphospho-di-trans,poly-cis-dolichol + GDP-alpha-D-mannose = an alpha-D-Man-(1->3)-[alpha-D-Man-(1->6)]-beta-D-Man-(1->4)-beta-D-GlcNAc-(1->4)-alpha-D-GlcNAc-diphospho-di-trans,poly-cis-dolichol + GDP + H(+) [RHEA:29519]
Member: GDP-Man:Man3GlcNAc2-PP-dolichol alpha-1,2-mannosyltransferase (EC 2.4.1.131). Genes: CMQ_6593 (F0X7E9)
  an alpha-D-Man-(1->3)-[alpha-D-Man-(1->6)]-beta-D-Man-(1->4)-beta-D-GlcNAc-(1->4)-alpha-D-GlcNAc-diphospho-di-trans,poly-cis-dolichol + 2 GDP-alpha-D-mannose = an alpha-D-Man-(1->2)-alpha-D-Man-(1->2)-alpha-D-Man-(1->3)-[alpha-D-Man-(1->6)]-beta-D-Man-(1->4)-beta-D-GlcNAc-(1->4)-alpha-D-GlcNAc-diphospho-di-trans,poly-cis-dolichol + 2 GDP + 2 H(+) [RHEA:29523]
Member: dolichyl-P-Man:Man5GlcNAc2-PP-dolichol alpha-1,3-mannosyltransferase (EC 2.4.1.258). Genes: CMQ_3719 (F0X8A8)
  an alpha-D-Man-(1->2)-alpha-D-Man-(1->2)-alpha-D-Man-(1->3)-[alpha-D-Man-(1->6)]-beta-D-Man-(1->4)-beta-D-GlcNAc-(1->4)-alpha-D-GlcNAc-diphospho-di-trans,poly-cis-dolichol + a di-trans,poly-cis-dolichyl beta-D-mannosyl phosphate = an alpha-D-Man-(1->2)-alpha-D-Man-(1->2)-alpha-D-Man-(1->3)-[alpha-D-Man-(1->3)-alpha-D-Man-(1->6)]-beta-D-Man-(1->4)-beta-D-GlcNAc-(1->4)-alpha-D-GlcNAc-diphospho-di-trans,poly-cis-dolichol + a di-trans,poly-cis-dolichyl phosphate + H(+) [RHEA:29527]
Member: dolichyl-P-Man:Man7GlcNAc2-PP-dolichol alpha-1,6-mannosyltransferase (EC 2.4.1.260). Genes: CMQ_7949 (F0XRY6)
  an alpha-D-Man-(1->2)-alpha-D-Man-(1->2)-alpha-D-Man-(1->3)-[alpha-D-Man-(1->2)-alpha-D-Man-(1->3)-alpha-D-Man-(1->6)]-beta-D-Man-(1->4)-beta-D-GlcNAc-(1->4)-alpha-D-GlcNAc-diphospho-di-trans,poly-cis-dolichol + a di-trans,poly-cis-dolichyl beta-D-mannosyl phosphate = an alpha-D-Man-(1->2)-alpha-D-Man-(1->2)-alpha-D-Man-(1->3)-[alpha-D-Man-(1->2)-alpha-D-Man-(1->3)-[alpha-D-Man-(1->6)]-alpha-D-Man-(1->6)]-beta-D-Man-(1->4)-beta-D-GlcNAc-(1->4)-alpha-D-GlcNAc-diphospho-di-trans,poly-cis-dolichol + a di-trans,poly-cis-dolichyl phosphate + H(+) [RHEA:29535]
Member: dolichyl-P-Glc:Glc2Man9GlcNAc2-PP-dolichol alpha-1,2-glucosyltransferase (EC 2.4.1.256). Genes: CMQ_3340 (F0X888)
  an alpha-D-Glc-(1->3)-alpha-D-Glc-(1->3)-alpha-D-Man-(1->2)-alpha-D-Man-(1->2)-alpha-D-Man-(1->3)-[alpha-D-Man-(1->2)-alpha-D-Man-(1->3)-[alpha-D-Man-(1->2)-alpha-D-Man-(1->6)]-alpha-D-Man-(1->6)]-beta-D-Man-(1->4)-beta-D-GlcNAc-(1->4)-alpha-D-GlcNAc-diphospho-di-trans,poly-cis-dolichol + a di-trans,poly-cis-dolichyl beta-D-glucosyl phosphate = a alpha-D-Glc-(1->2)-alpha-D-Glc-(1->3)-alpha-D-Glc-(1->3)-alpha-D-Man-(1->2)-alpha-D-Man-(1->2)-alpha-D-Man-(1->3)-[alpha-D-Man-(1->2)-alpha-D-Man-(1->3)-[alpha-D-Man-(1->2)-alpha-D-Man-(1->6)]-alpha-D-Man-(1->6)]-beta-D-Man-(1->4)-beta-D-GlcNAc-(1->4)-alpha-D-GlcNAc-diphospho-di-trans,poly-cis-dolichol + a di-trans,poly-cis-dolichyl phosphate + H(+) [RHEA:29543]
Member: dolichyl-P-Glc:Glc1Man9GlcNAc2-PP-dolichol alpha-1,3-glucosyltransferase (EC 2.4.1.265). Genes: CMQ_1294 (F0XFA3)
  an alpha-D-Glc-(1->3)-alpha-D-Man-(1->2)-alpha-D-Man-(1->2)-alpha-D-Man-(1->3)-[alpha-D-Man-(1->2)-alpha-D-Man-(1->3)-[alpha-D-Man-(1->2)-alpha-D-Man-(1->6)]-alpha-D-Man-(1->6)]-beta-D-Man-(1->4)-beta-D-GlcNAc-(1->4)-alpha-D-GlcNAc-diphospho-di-trans,poly-cis-dolichol + a di-trans,poly-cis-dolichyl beta-D-glucosyl phosphate = an alpha-D-Glc-(1->3)-alpha-D-Glc-(1->3)-alpha-D-Man-(1->2)-alpha-D-Man-(1->2)-alpha-D-Man-(1->3)-[alpha-D-Man-(1->2)-alpha-D-Man-(1->3)-[alpha-D-Man-(1->2)-alpha-D-Man-(1->6)]-alpha-D-Man-(1->6)]-beta-D-Man-(1->4)-beta-D-GlcNAc-(1->4)-alpha-D-GlcNAc-diphospho-di-trans,poly-cis-dolichol + a di-trans,poly-cis-dolichyl phosphate + H(+) [RHEA:31307]
Member: ditrans,polycis-polyprenyl diphosphate synthase [(2E,6E)-farnesyl diphosphate specific] (EC 2.5.1.87). Genes: CMQ_2676 (F0XHC4)
  n isopentenyl diphosphate + (2E,6E)-farnesyl diphosphate = a di-trans,poly-cis-polyprenyl diphosphate + n diphosphate [RHEA:53008]
Member: mannosyl-oligosaccharide 1,2-alpha-mannosidase (EC 3.2.1.113). Genes: CMQ_3073 (F0XHN9), CMQ_6391 (F0XLJ3)
  N(4)-(alpha-D-Man-(1->2)-alpha-D-Man-(1->2)-alpha-D-Man-(1->3)-[alpha-D-Man-(1->3)-[alpha-D-Man-(1->2)-alpha-D-Man-(1->6)]-alpha-D-Man-(1->6)]-beta-D-Man-(1->4)-beta-D-GlcNAc-(1->4)-beta-D-GlcNAc)-L-asparaginyl-[protein] (N-glucan mannose isomer 8A1,2,3B1,3) + 3 H2O = N(4)-(alpha-D-Man-(1->3)-[alpha-D-Man-(1->3)-[alpha-D-Man-(1->6)]-alpha-D-Man-(1->6)]-beta-D-Man-(1->4)-beta-D-GlcNAc-(1->4)-beta-D-GlcNAc)-L-asparaginyl-[protein] (N-glucan mannose isomer 5A1,2) + 3 beta-D-mannose [RHEA:56028]
  N(4)-(alpha-D-Man-(1->2)-alpha-D-Man-(1->2)-alpha-D-Man-(1->3)-[alpha-D-Man-(1->2)-alpha-D-Man-(1->3)-[alpha-D-Man-(1->2)-alpha-D-Man-(1->6)]-alpha-D-Man-(1->6)]-beta-D-Man-(1->4)-beta-D-GlcNAc-(1->4)-beta-D-GlcNAc)-L-asparaginyl-[protein] (N-glucan mannose isomer 9A1,2,3B1,2,3) + 4 H2O = N(4)-(alpha-D-Man-(1->3)-[alpha-D-Man-(1->3)-[alpha-D-Man-(1->6)]-alpha-D-Man-(1->6)]-beta-D-Man-(1->4)-beta-D-GlcNAc-(1->4)-beta-D-GlcNAc)-L-asparaginyl-[protein] (N-glucan mannose isomer 5A1,2) + 4 beta-D-mannose [RHEA:56008]
Member: polyprenal reductase (EC 1.3.1.94). Genes: CMQ_7619 (F0XPS9)
  a di-trans,poly-cis-dolichal + NADP(+) = a di-trans,poly-cis-polyprenal + NADPH + H(+) [RHEA:80727]
Other members. Genes: CMQ_4016 (F0X859), CMQ_3448 (F0X885), CMQ_3384 (F0X935), CMQ_885 (F0XDI2), CMQ_1626 (F0XE55), CMQ_6146 (F0XLS7), CMQ_2066 (F0XN77), CMQ_7250 (F0XNP5), CMQ_7141 (F0XQ33), CMQ_196 (F0XRH8), CMQ_310 (F0XRJ5), CMQ_7829 (F0XS30), CMQ_5742 (F0XT71)

Pathway: protein glycosylation (protein modification) in Grosmannia clavigera kw1407.
